One subsystem of EMBL GEMs Beggiatoa leptomitiformis D 402, a genome-scale metabolic model of Beggiatoa leptomitiformis D 402: 5 reactions and 3 genes.
The model file names no subsystems; reactions are grouped by the subsystem or pathway that their identifiers have in BiGG, VMH, KEGG or MetaCyc, so a group may be only a fragment of its pathway.

1. GLYCL 2, EC 2.1.2.10
   CO2 + 5,10-Methylenetetrahydrofolate + NADH + Ammonium -> Glycine + NAD+ + 5,6,7,8-Tetrahydrofolate  (cytosol)
   Genes: WP_062153612.1

2. Nitric oxide dioxygenase, EC 1.14.12.17
   NADPH + 2 Nitric oxide + 2 O2 -> H+ + NADP+ + 2 Nitrate  (cytosol)
   Genes: WP_062149688.1

3. Ferredoxin-nitrate reductase, EC 1.7.7.2
   2 H+ + Nitrate + 2 Reduced ferredoxin -> H2O + Nitrite + 2 Oxidized ferredoxin  (cytosol)
   Genes: WP_062151873.1

4. Nitrate reductase (Cytochrome c) periplasmic
   4 H+ [cytosol] + Nitrate [cytosol] + 2 Ferrocytochrome C [cytosol] -> H2O [cytosol] + Nitrite [cytosol] + 2 H+ [periplasm] + 2 Ferricytochrome c [cytosol]

5. Nitrite Reductase (Ubiquinole-8, periplasm)
   3 Ubiquinol-8 [cytosol] + 2 H+ [periplasm] + Nitrite [periplasm] -> 3 Ubiquinone-8 [cytosol] + 2 H2O [periplasm] + Ammonium [periplasm]

Genes: WP_062153612.1, WP_062151873.1, WP_062149688.1

Subsystem: Nitrogen metabolism